Glycolysis in Limnoglobus roseus PX52

Genome GCF_008254045.1 (Planctomycetota); 9 of 18 orthologous groups present.

- Pgi, Glucose-6-phosphate isomerase (COG0166; EC 5.3.1.9): PX52LOC_RS04055 (WP_149108886.1, 541 aa), PX52LOC_RS39850 (WP_149115313.1, 501 aa)
  alpha-D-glucose 6-phosphate = beta-D-fructose 6-phosphate
- PfkA, 6-phosphofructokinase, ATP- or PPi-dependent (COG0205; EC 2.7.1.11;EC 2.7.1.90): PX52LOC_RS04325 (WP_149108937.1, 430 aa), PX52LOC_RS36370 (WP_149114684.1, 437 aa)
  beta-D-fructose 6-phosphate + ATP = beta-D-fructose 1,6-bisphosphate + ADP + H(+); beta-D-fructose 6-phosphate + diphosphate = beta-D-fructose 1,6-bisphosphate + phosphate + H(+)
- RbsK, 6-phosphofructokinase, ribokinase family (COG0524; EC 2.7.1.11): PX52LOC_RS17360 (WP_149111292.1, 326 aa), PX52LOC_RS24560 (WP_149112560.1, 300 aa), PX52LOC_RS26230 (WP_149112865.1, 333 aa), PX52LOC_RS26930 (WP_149112995.1, 362 aa)
  beta-D-fructose 6-phosphate + ATP = beta-D-fructose 1,6-bisphosphate + ADP + H(+)
- TpiA, Triosephosphate isomerase (COG0149; EC 5.3.1.1): PX52LOC_RS20730 (WP_149111885.1, 252 aa)
  D-glyceraldehyde 3-phosphate = dihydroxyacetone phosphate
- GapA, Glyceraldehyde-3-phosphate dehydrogenase (COG0057; EC 1.2.1.12): PX52LOC_RS05320 (WP_149109115.1, 350 aa)
  D-glyceraldehyde 3-phosphate + phosphate + NAD(+) = (2R)-3-phospho-glyceroyl phosphate + NADH + H(+)
- Pgk, 3-phosphoglycerate kinase (COG0126; EC 2.7.2.3): PX52LOC_RS05315 (WP_149109114.1, 400 aa)
  (2R)-3-phosphoglycerate + ATP = (2R)-3-phospho-glyceroyl phosphate + ADP
- ApgM, Phosphoglycerate mutase, BPG-independent, archaeal type (COG3635; EC 5.4.2.12): PX52LOC_RS07205 (WP_149109453.1, 404 aa), PX52LOC_RS39855 (WP_149115314.1, 401 aa)
  (2R)-2-phosphoglycerate = (2R)-3-phosphoglycerate
- Eno, Enolase (COG0148; EC 4.2.1.11): PX52LOC_RS34810 (WP_149114398.1, 434 aa)
  (2R)-2-phosphoglycerate = phosphoenolpyruvate + H2O
- PykF, Pyruvate kinase (COG0469; EC 2.7.1.40): PX52LOC_RS36050 (WP_149114623.1, 479 aa)
  pyruvate + ATP = phosphoenolpyruvate + ADP + H(+)
Not found in this genome: Glk (COG0837), Hxk (COG5026), OxdD (COG2140), Pfk2 (COG4809), Fba (COG0191), Fba1 (COG3588), FbaB (COG1830), GpmA (COG0588), GpmI (COG0696)
